23S rRNA modification in Neisseria gonorrhoeae FA 1090

Genome GCF_000006845.1 (Betaproteobacteria); 8 of 12 orthologous groups present.

- RlmE, 23S rRNA U2552 (ribose-2'-O)-methylase RlmE/FtsJ (COG0293; EC 2.1.1.166): NGO_RS01970 (WP_003698155.1, 206 aa)
  uridine(2552) in 23S rRNA + S-adenosyl-L-methionine = 2'-O-methyluridine(2552) in 23S rRNA + S-adenosyl-L-homocysteine + H(+)
- RlmH, 23S rRNA pseudoU1915 N3-methylase RlmH (COG1576; EC 2.1.1.177): NGO_RS10555 (WP_003687038.1, 156 aa)
  pseudouridine(1915) in 23S rRNA + S-adenosyl-L-methionine = N(3)-methylpseudouridine(1915) in 23S rRNA + S-adenosyl-L-homocysteine + H(+)
- RlmJ, 23S rRNA A2030 N6-methylase RlmJ (COG2961; EC 2.1.1.266): NGO_RS04250 (WP_010951135.1, 281 aa)
  adenosine(2030) in 23S rRNA + S-adenosyl-L-methionine = N(6)-methyladenosine(2030) in 23S rRNA + S-adenosyl-L-homocysteine + H(+)
- RlmK, 23S rRNA G2069 N7-methylase RlmK or C1962 C5-methylase RlmI (COG1092; EC 2.1.1.264): NGO_RS03275 (WP_012503687.1, 315 aa)
  guanosine(2069) in 23S rRNA + S-adenosyl-L-methionine = N(2)-methylguanosine(2069) in 23S rRNA + S-adenosyl-L-homocysteine + H(+)
- RlmL, 23S rRNA G2445 N2-methylase RlmL (COG0116; EC 2.1.1.173): NGO_RS07460 (WP_004465704.1, 380 aa)
  guanosine(2445) in 23S rRNA + S-adenosyl-L-methionine = N(2)-methylguanosine(2445) in 23S rRNA + S-adenosyl-L-homocysteine + H(+)
- RlmN, 23S rRNA A2503 and tRNA A37 adenine C2-methylase RlmN (COG0820; EC 2.1.1.192): NGO_RS03010 (WP_003688948.1, 364 aa)
  (1) adenosine(2503) in 23S rRNA + 2 reduced [2Fe-2S]-[ferredoxin] + 2 S-adenosyl-L-methionine = 2-methyladenosine(2503) in 23S rRNA + 5'-deoxyadenosine + L-methionine + 2 oxidized [2Fe-2S]-[ferredoxin] + S-adenosyl-L-homocysteine. (2) adenosine(37) in tRNA + 2 reduced [2Fe-2S]-[ferredoxin] + 2 S-adenosyl-L-methionine = 2-methyladenosine(37) in tRNA + 5'-deoxyadenosine + L-methionine + 2 oxidized [2Fe-2S]-[ferredoxin] + S-adenosyl-L-homocysteine
- RlhA, 23S rRNA C2501 and tRNA U34 5'-hydroxylation protein RlhA/YrrN/YrrO (COG0826): NGO_RS06500 (WP_003691638.1, 451 aa)
- RluA, 23S rRNA- or tRNA-specific pseudouridine synthase RluA (COG0564; EC 5.4.99.28;EC 5.4.99.29): NGO_RS01430 (WP_003692709.1, 374 aa), NGO_RS02215 (WP_003696870.1, 307 aa), NGO_RS08900 (WP_003690001.1, 330 aa)
  uridine(32) in tRNA = pseudouridine(32) in tRNA; uridine(746) in 23S rRNA = pseudouridine(746) in 23S rRNA
Not found in this genome: RlmF (COG3129), RlmM (COG2933), MrnC (COG1939), YhaM (COG3481)
